XMP biosynthesis via de novo pathway in Streptantibioticus cattleyicolor NRRL 8057 = DSM 46488

Class: Purine metabolism. Proteins placed by automatic annotation (unreviewed entries).

Sub-pathway: XMP from IMP
Step 1 of 1: IMP dehydrogenase (EC 1.1.1.205). Genes: guaB (SCATT_36520, F8JZE2)
  IMP + NAD(+) + H2O = XMP + NADH + H(+) [RHEA:11708]
